Response to Aluminum stress

Organism: Arachis ipaensis
Source: Plant Reactome R-AIP-9639136; GO: response to aluminum ion (GO:0010044)

Inferred computationally, by protein orthology, from the curated rice pathway; names of forms and residue numbers follow that pathway's proteins.

Parent pathway: Response to heavy metals

Steps (the source gives no order; links and order are inferred where one step's product is used by another):

Reaction 1: Influx of Al3+
Inputs: Al3+ [extracellular region]
Outputs: Al3+ [cytosol]
Enzyme or catalyst: Homologues of NRAMP1 [plasma membrane], aluminum ion transmembrane transporter activity
Where:
  Al3+ = aluminium(3+)
  Homologues of NRAMP1 = any of Araip.N8Y9E, Araip.4SP4E
Followed by: step 2

Reaction 2: Sequesteration of Al
Inputs: Al3+ [cytosol]
Outputs: Al3+ [plant-type vacuole lumen]
Enzyme or catalyst: Araip.Q0PGD [plant-type vacuole membrane], ABC-type transporter activity

Reaction 3: Efflux of UDP-Glucose
Inputs: UDP-Glc [cytosol]
Outputs: UDP-Glc [extracellular region]
Enzyme or catalyst: STAR1:STAR2 [plasma membrane], UDP-glucose transmembrane transporter activity
Where:
  UDP-Glc = UDP-alpha-D-glucose(2-)
  STAR1:STAR2 = complex of Homologues of STAR1, Araip.PD52B
  Homologues of STAR1 = any of Araip.SGA6Q, Araip.1837D, Araip.D89Z0

Reaction 4: Influx of Mg++
Inputs: Mg2+ [extracellular region]
Outputs: Mg2+ [cytosol]
Enzyme or catalyst: Homologues of MGT1 [plasma membrane], magnesium ion transmembrane transporter activity
Where:
  Homologues of MGT1 = any of Araip.CV8RW, Araip.EKC13, Araip.Q39XN

Reaction 5: Efflux of citrate
Inputs: CIT [cytosol]
Outputs: CIT [extracellular region]
Enzyme or catalyst: Homologues of FRDL2 [plasma membrane], citrate transmembrane transporter activity
Where:
  CIT = citrate(3-)
  Homologues of FRDL2 = any of Araip.3LM74, Araip.FBT0Z, Araip.XXH4Z, Araip.34I60, Araip.BI9XQ, Araip.HG9T7

Participating genes (16): Araip.1837D, Araip.34I60, Araip.3LM74, Araip.4SP4E, Araip.BI9XQ, Araip.CV8RW, Araip.D89Z0, Araip.EKC13, Araip.FBT0Z, Araip.HG9T7, Araip.N8Y9E, Araip.PD52B, Araip.Q0PGD, Araip.Q39XN, Araip.SGA6Q, Araip.XXH4Z